Glycolysis in Stackebrandtia nassauensis DSM 44728

Genome GCF_000024545.1 (Actinomycetota); 11 of 18 orthologous groups present.

- Pgi, Glucose-6-phosphate isomerase (COG0166; EC 5.3.1.9): SNAS_RS11930 (WP_013017674.1, 534 aa)
- PfkA, 6-phosphofructokinase, ATP- or PPi-dependent (COG0205; EC 2.7.1.11;EC 2.7.1.90): SNAS_RS24965 (WP_244409066.1, 336 aa)
- RbsK, 6-phosphofructokinase, ribokinase family (COG0524; EC 2.7.1.11): SNAS_RS03215 (WP_013015936.1, 277 aa), SNAS_RS03265 (WP_013015946.1, 327 aa), SNAS_RS05760 (WP_013016446.1, 312 aa), SNAS_RS11320 (WP_013017556.1, 306 aa), SNAS_RS17850 (WP_013018850.1, 309 aa), SNAS_RS19175 (WP_013019113.1, 314 aa), SNAS_RS20445 (WP_013019367.1, 327 aa), SNAS_RS21550 (WP_013019587.1, 307 aa)
- Fba, Fructose bisphosphate aldolase, class II (COG0191; EC 4.1.2.13): SNAS_RS01225 (WP_013015533.1, 341 aa), SNAS_RS30720 (WP_013021400.1, 280 aa)
- FbaB, Fructose bisphosphate aldolase, class IA (COG1830; EC 4.1.2.13): SNAS_RS03260 (WP_013015945.1, 287 aa)
- TpiA, Triosephosphate isomerase (COG0149; EC 5.3.1.1): SNAS_RS14690 (WP_013018226.1, 260 aa)
- GapA, Glyceraldehyde-3-phosphate dehydrogenase (COG0057; EC 1.2.1.12): SNAS_RS14680 (WP_013018224.1, 333 aa)
- Pgk, 3-phosphoglycerate kinase (COG0126; EC 2.7.2.3): SNAS_RS14685 (WP_013018225.1, 399 aa)
- GpmA, Phosphoglycerate mutase, BPG-dependent (COG0588; EC 5.4.2.11): SNAS_RS02845 (WP_013015858.1, 250 aa)
- Eno, Enolase (COG0148; EC 4.2.1.11): SNAS_RS28785 (WP_013021017.1, 426 aa)
- PykF, Pyruvate kinase (COG0469; EC 2.7.1.40): SNAS_RS18760 (WP_244409038.1, 473 aa)
Not found in this genome: Glk (COG0837), Hxk (COG5026), OxdD (COG2140), Pfk2 (COG4809), Fba1 (COG3588), GpmI (COG0696), ApgM (COG3635)
